A KEGG organism pathway
Organism: Micrococcus terreus (Prokaryotes > Bacteria > Actinomycetota > Micrococcus)
Derived from the reference map by orthology, which does not show that the pathway is active here.

## Genes
R3I42_01930: MraY family glycosyltransferase [K02851; EC 2.7.8.33, 2.7.8.35]
epsC (R3I42_02580): serine O-acetyltransferase EpsC [K00640; EC 2.3.1.30]

The pathway described above: Exopolysaccharide biosynthesis - Micrococcus terreus
KEGG pathway mteu00543
Class: Metabolism > Glycan biosynthesis and metabolism
